DTTP biosynthesis in Advenella kashmirensis W13003

Class: Pyrimidine metabolism. Proteins placed by automatic annotation (unreviewed entries).

Member: thymidylate synthase (EC 2.1.1.45). Genes: thyA (W822_01305, V8QXX3)
  dUMP + (6R)-5,10-methylene-5,6,7,8-tetrahydrofolate = 7,8-dihydrofolate + dTMP [RHEA:12104]
